Guanine degradation in Roseateles oligotrophus

Class: Purine metabolism. Proteins placed by automatic annotation (unreviewed entries).

Sub-pathway: xanthine from guanine
Step 1 of 1: guanine deaminase (EC 3.5.4.3). Genes: HNP55_004433 (A0A840LIS3)
  guanine + H2O + H(+) = xanthine + NH4(+) [RHEA:14665]
